S-adenosyl-L-methionine biosynthesis in Aeromicrobium choanae

Class: Amino-acid biosynthesis. Proteins placed by automatic annotation (unreviewed entries).

Sub-pathway: S-adenosyl-L-methionine from L-methionine
Step 1 of 1: methionine adenosyltransferase (EC 2.5.1.6). Genes: metK (SAMN06295964_3052, A0A1T4Z7R9)
  L-methionine + ATP + H2O = S-adenosyl-L-methionine + phosphate + diphosphate [RHEA:21080]
